DTTP biosynthesis in Microbispora rosea

Class: Pyrimidine metabolism. Proteins placed by automatic annotation (unreviewed entries).

Member: thymidylate synthase (EC 2.1.1.45). Genes: thyA (SAMN05421833_12971, A0A1N7GIT7)
  dUMP + (6R)-5,10-methylene-5,6,7,8-tetrahydrofolate = 7,8-dihydrofolate + dTMP [RHEA:12104]
